Thiamine diphosphate biosynthesis in Collybiopsis confluens

Class: Cofactor biosynthesis. Proteins placed by automatic annotation (unreviewed entries).

Sub-pathway: thiamine diphosphate from thiamine
Step 1 of 1: thiamine diphosphokinase (EC 2.7.6.2). Genes: D9757_002752 (A0A8H5MEE7)
  thiamine + ATP = thiamine diphosphate + AMP + H(+) [RHEA:11576]

Sub-pathway: thiamine phosphate from 4-amino-2-methyl-5-diphosphomethylpyrimidine and 4-methyl-5-(2-phosphoethyl)-thiazole
Step 1 of 1: thiamine phosphate synthase (EC 2.5.1.3); hydroxyethylthiazole kinase (EC 2.7.1.50). Genes: D9757_000533 (A0A8H5I1A4)
  4-methyl-5-(2-phosphooxyethyl)-thiazole + 4-amino-2-methyl-5-(diphosphooxymethyl)pyrimidine + H(+) = thiamine phosphate + diphosphate [RHEA:22328]
  2-(2-carboxy-4-methylthiazol-5-yl)ethyl phosphate + 4-amino-2-methyl-5-(diphosphooxymethyl)pyrimidine + 2 H(+) = thiamine phosphate + CO2 + diphosphate [RHEA:47848]
  2-[(2R,5Z)-2-carboxy-4-methylthiazol-5(2H)-ylidene]ethyl phosphate + 4-amino-2-methyl-5-(diphosphooxymethyl)pyrimidine + 2 H(+) = thiamine phosphate + CO2 + diphosphate [RHEA:47844]
  5-(2-hydroxyethyl)-4-methylthiazole + ATP = 4-methyl-5-(2-phosphooxyethyl)-thiazole + ADP + H(+) [RHEA:24212]
